Heme O biosynthesis in Luteimonas aestuarii

Class: Porphyrin-containing compound metabolism. Proteins placed by automatic annotation (unreviewed entries).

Sub-pathway: heme O from protoheme
Step 1 of 1: heme o synthase (EC 2.5.1.141). Genes: cyoE (E2F46_12885, A0A4R5TSE2)
  heme b + (2E,6E)-farnesyl diphosphate + H2O = Fe(II)-heme o + diphosphate [RHEA:28070]
